# DNA replication - Chlamydia abortus AB7
KEGG pathway cabo03030
Organism: Chlamydia abortus AB7 (Prokaryotes > Bacteria > Chlamydiota > Chlamydia)
Projected from a reference pathway through KEGG orthologs, so not all of it need apply to this organism.
Class: Genetic Information Processing > Replication and repair

A complex network of interacting proteins and enzymes is required for DNA replication. Generally, DNA replication follows a multistep enzymatic pathway. At the DNA replication fork, a DNA helicase (DnaB or MCM complex) precedes the DNA synthetic machinery and unwinds the duplex parental DNA in cooperation with the SSB or RPA. On the leading strand, replication occurs continuously in a 5 to 3 direction, whereas on the lagging strand, DNA replication occurs discontinuously by synthesis and joining of short Okazaki fragments. In prokaryotes, the leading strand replication apparatus consists of a DNA polymerase (pol III core), a sliding clamp (beta), and a clamp loader (gamma delta complex). The DNA primase (DnaG) is needed to form RNA primers. Normally, during replication of the lagging-strand DNA template, an RNA primer is removed either by an RNase H or by the 5 to 3 exonuclease activity of DNA pol I, and the DNA ligase joins the Okazaki fragments. In eukaryotes, three DNA polymerases (alpha, delta, and epsilon) have been identified. DNA primase forms a permanent complex with DNA polymerase alpha. PCNA and RFC function as a clamp and a clamp loader. FEN 1 and RNase H1 remove the RNA from the Okazaki fragments and DNA ligase I joins the DNA.

Genes:
* dnaQ (AB7_4161): DNA polymerase III, epsilon chain [K02342; EC 2.7.7.7]
* dnaF (AB7_0961): putative DNA polymerase III epsilon chain [K02342; EC 2.7.7.7]
* dnaE (AB7_0851): putative DNA polymerase III alpha subunit [K02337; EC 2.7.7.7]
* AB7_5531: putative DNA polymerase III subunit [K02343; EC 2.7.7.7]
* dnaX (AB7_3651): DNA polymerase III subunit gamma/tau [K02343; EC 2.7.7.7]
* AB7_4481: putative DNA-binding protein [K02340; EC 2.7.7.7]
* dnaN (AB7_4831): DNA polymerase III, beta chain [K02338; EC 2.7.7.7]
* dnaB (AB7_1361): putative replicative DNA helicase [K02314; EC 5.6.2.3]
* AB7_8811: putative DNA primase [K02316; EC 2.7.7.101]
* AB7_4451: putative single-strand DNA binding [K03111]
* rnhB (AB7_6941): ribonuclease HII [K03470; EC 3.1.26.4]
* rnhC (AB7_3261): ribonuclease hIII [K03471; EC 3.1.26.4]
* ligA (AB7_6571): putative DNA ligase [K01972; EC 6.5.1.2]
